Carnitine biosynthesis in Ploceus nigricollis

Class: Amine and polyamine biosynthesis. Proteins placed by automatic annotation (unreviewed entries).

Member: trimethyllysine dioxygenase (EC 1.14.11.8). Genes: Tmlhe (PLONIG_R11041, A0A7L0YXW5)
  N(6),N(6),N(6)-trimethyl-L-lysine + 2-oxoglutarate + O2 = (3S)-3-hydroxy-N(6),N(6),N(6)-trimethyl-L-lysine + succinate + CO2 [RHEA:14181]
Member: gamma-butyrobetaine dioxygenase (EC 1.14.11.1). Genes: Bbox1 (PLONIG_R05752, A0A7L0YDD1)
  4-(trimethylamino)butanoate + 2-oxoglutarate + O2 = carnitine + succinate + CO2 [RHEA:24028]
